ecHumanGEM (ecModels, model): Beta oxidation of phytanic acid (peroxisomal)
Organism: Homo sapiens
56 reactions and 24 genes.

- AMP + phytanoyl-CoA + PPi + 4.6296e-05 prot_O14975 → ATP + CoA + phytanic acid in the cytosol. (No1), encoded by SLC27A2.
- ATP + CoA + phytanic acid + 4.6296e-05 prot_O14975 → AMP + phytanoyl-CoA + PPi in the cytosol. (reversible) (No1), encoded by SLC27A2.
- AMP [peroxisome] + phytanoyl-CoA [peroxisome] + PPi [peroxisome] + 4.6296e-05 prot_O14975 [cytosol] → ATP [peroxisome] + CoA [peroxisome] + phytanic acid [peroxisome]. (No1), encoded by SLC27A2.
- ATP [peroxisome] + CoA [peroxisome] + phytanic acid [peroxisome] + 4.6296e-05 prot_O14975 [cytosol] → AMP [peroxisome] + phytanoyl-CoA [peroxisome] + PPi [peroxisome]. (reversible) (No1), encoded by SLC27A2.
- AKG [peroxisome] + O2 [peroxisome] + phytanoyl-CoA [peroxisome] + 3.5613e-05 prot_O14832 [cytosol] → 2-hydroxyphytanoyl-CoA [peroxisome] + CO2 [peroxisome] + succinate [peroxisome]. (No1), encoded by PHYH.
- 2-hydroxyphytanoyl-CoA → pmet_HMR_3486 in the peroxisome. (arm), encoded by HACL1 or KRTAP11-1.
- pmet_HMR_3486 [peroxisome] + 2.0576e-06 prot_Q9UJ83 [cytosol] → 2(S)-pristanal [peroxisome] + formyl-CoA [peroxisome]. (No1), encoded by HACL1.
- 2(S)-pristanal [peroxisome] + H2O [peroxisome] + NAD+ [peroxisome] + 3.5613e-05 prot_O14832 [cytosol] → (2R,6S,10S)-pristanate [peroxisome] + 2 H+ [peroxisome] + NADH [peroxisome]. (No1), encoded by PHYH.
- (2R,6S,10S)-pristanate + ATP + CoA → pmet_HMR_3489 in the peroxisome. (arm), encoded by ACSL4 or ACSBG1 or ACOT2 or ACSL3 or ACSBG2 or SLC27A2 or ACSL1 or ACSL6 or ACOT4 or ACSL5 or MEIKIN.
- 4.6296e-05 prot_O60488 [cytosol] + pmet_HMR_3489 [peroxisome] → (2S)-pristanoyl-CoA [peroxisome] + AMP [peroxisome] + PPi [peroxisome]. (No1), encoded by ACSL4.
- (2S)-pristanoyl-CoA + O2 → pmet_HMR_3498 in the peroxisome. (arm), encoded by ACOX3 or ACOX1.
- 8.0051e-05 prot_O15254 [cytosol] + pmet_HMR_3498 [peroxisome] → H2O2 [peroxisome] + trans-2,3-dehydropristanoyl-CoA [peroxisome]. (No1), encoded by ACOX3.
- H2O [peroxisome] + trans-2,3-dehydropristanoyl-CoA [peroxisome] + 3.858e-09 prot_P40939 [cytosol] + 3.858e-09 prot_Q08426 [cytosol] + 3.858e-09 prot_O75521 [cytosol] + 3.858e-09 prot_P42126 [cytosol] → 3-hydroxypristanoyl-CoA [peroxisome]. (No1), encoded by HADHA and EHHADH and ECI1 and ECI2.
- 3-hydroxypristanoyl-CoA [peroxisome] + NAD+ [peroxisome] + 1.5288e-07 prot_Q08426 [cytosol] + 1.5288e-07 prot_P09110 [cytosol] + 1.5288e-07 prot_P51659 [cytosol] → 3-ketopristanoyl-CoA [peroxisome] + H+ [peroxisome] + NADH [peroxisome]. (No1), encoded by ACAA1 and EHHADH and HSD17B4.
- 3-ketopristanoyl-CoA [peroxisome] + CoA [peroxisome] + 1.8769e-05 prot_P09110 [cytosol] + 1.8769e-05 prot_Q9ULV0 [cytosol] → 4,8,12-trimethyltridecanoyl-CoA [peroxisome] + propanoyl-CoA [peroxisome]. (No1), encoded by ACAA1 and MYO5B.
- 4,8,12-trimethyltridecanoyl-CoA + O2 → pmet_HMR_3506 in the peroxisome. (arm), encoded by ACOX3 or ACOX1.
- 8.0051e-05 prot_O15254 [cytosol] + pmet_HMR_3506 [peroxisome] → (4R,8R,12R)-trimethyl-(2E)-tridecenoyl-CoA [peroxisome] + H2O2 [peroxisome]. (No1), encoded by ACOX3.
- (4R,8R,12R)-trimethyl-(2E)-tridecenoyl-CoA [peroxisome] + H2O [peroxisome] + 3.858e-09 prot_P40939 [cytosol] + 3.858e-09 prot_Q08426 [cytosol] + 3.858e-09 prot_O75521 [cytosol] + 3.858e-09 prot_P42126 [cytosol] → 3(R)-hydroxy-(4R,8R,12R)-trimethyl-tridecanoyl-CoA [peroxisome]. (No1), encoded by HADHA and EHHADH and ECI1 and ECI2.
- 3(R)-hydroxy-(4R,8R,12R)-trimethyl-tridecanoyl-CoA [peroxisome] + NAD+ [peroxisome] + 1.5288e-07 prot_Q08426 [cytosol] + 1.5288e-07 prot_P09110 [cytosol] + 1.5288e-07 prot_P51659 [cytosol] → 3-oxo-(4R,8R,12R)-trimethyl-tridecanoyl-CoA [peroxisome] + H+ [peroxisome] + NADH [peroxisome]. (No1), encoded by ACAA1 and EHHADH and HSD17B4.
- 3-oxo-(4R,8R,12R)-trimethyl-tridecanoyl-CoA [peroxisome] + CoA [peroxisome] + 1.8769e-05 prot_P09110 [cytosol] + 1.8769e-05 prot_Q9ULV0 [cytosol] → (2R,6R,10R)-trimethyl-hendecanoyl-CoA [peroxisome] + acetyl-CoA [peroxisome]. (No1), encoded by ACAA1 and MYO5B.
- (2R,6R,10R)-trimethyl-hendecanoyl-CoA [peroxisome] + 4.5612e-06 prot_Q9UHK6 [cytosol] → (2S,6R,10R)-trimethyl-hendecanoyl-CoA [peroxisome]. (No1), encoded by AMACR.
- (2S,6R,10R)-trimethyl-hendecanoyl-CoA + O2 → pmet_HMR_3512 in the peroxisome. (arm), encoded by ACOX3 or ACOX1.
- 8.0051e-05 prot_O15254 [cytosol] + pmet_HMR_3512 [peroxisome] → (2S,6R,10R)-trimethyl-(2E)-hendecenoyl-CoA [peroxisome] + H2O2 [peroxisome]. (No1), encoded by ACOX3.
- (2S,6R,10R)-trimethyl-(2E)-hendecenoyl-CoA [peroxisome] + H2O [peroxisome] + 3.858e-09 prot_P40939 [cytosol] + 3.858e-09 prot_Q08426 [cytosol] + 3.858e-09 prot_O75521 [cytosol] + 3.858e-09 prot_P42126 [cytosol] → 3(R)-hydroxy-(2S,6R,10)-trimethyl-hendecanoyl-CoA [peroxisome]. (No1), encoded by HADHA and EHHADH and ECI1 and ECI2.
- 3(R)-hydroxy-(2S,6R,10)-trimethyl-hendecanoyl-CoA [peroxisome] + NAD+ [peroxisome] + 1.5288e-07 prot_Q08426 [cytosol] + 1.5288e-07 prot_P09110 [cytosol] + 1.5288e-07 prot_P51659 [cytosol] → 3-oxo-(2S,6R,10R)-trimethyl-hendecanoyl-CoA [peroxisome] + H+ [peroxisome] + NADH [peroxisome]. (No1), encoded by ACAA1 and EHHADH and HSD17B4.
- 3-oxo-(2S,6R,10R)-trimethyl-hendecanoyl-CoA [peroxisome] + CoA [peroxisome] + 1.8769e-05 prot_P09110 [cytosol] + 1.8769e-05 prot_Q9ULV0 [cytosol] → 4(R),8-dimethyl-nonanoyl-CoA [peroxisome] + propanoyl-CoA [peroxisome]. (No1), encoded by ACAA1 and MYO5B.
- 8.0051e-05 prot_Q15067 [cytosol] + pmet_HMR_3512 [peroxisome] → (2S,6R,10R)-trimethyl-(2E)-hendecenoyl-CoA [peroxisome] + H2O2 [peroxisome]. (No2), encoded by ACOX1.
- 8.0051e-05 prot_Q15067 [cytosol] + pmet_HMR_3506 [peroxisome] → (4R,8R,12R)-trimethyl-(2E)-tridecenoyl-CoA [peroxisome] + H2O2 [peroxisome]. (No2), encoded by ACOX1.
- 8.0051e-05 prot_Q15067 [cytosol] + pmet_HMR_3498 [peroxisome] → H2O2 [peroxisome] + trans-2,3-dehydropristanoyl-CoA [peroxisome]. (No2), encoded by ACOX1.
- (2S)-pristanoyl-CoA + AMP + PPi → pmet_HMR_3489_REV in the peroxisome. (reversible) (arm), encoded by ACSL4 or ACSBG1 or ACOT2 or ACSL3 or ACSBG2 or SLC27A2 or ACSL1 or ACSL6 or ACOT4 or ACSL5 or MEIKIN.
- 4.6296e-05 prot_O60488 [cytosol] + pmet_HMR_3489_REV [peroxisome] → (2R,6S,10S)-pristanate [peroxisome] + ATP [peroxisome] + CoA [peroxisome]. (reversible) (No1), encoded by ACSL4.
- 4.6296e-05 prot_Q96GR2 [cytosol] + pmet_HMR_3489_REV [peroxisome] → (2R,6S,10S)-pristanate [peroxisome] + ATP [peroxisome] + CoA [peroxisome]. (reversible) (No2), encoded by ACSBG1.
- 1.5964e-07 prot_P49753 [cytosol] + pmet_HMR_3489_REV [peroxisome] → (2R,6S,10S)-pristanate [peroxisome] + ATP [peroxisome] + CoA [peroxisome]. (reversible) (No3), encoded by ACOT2.
- 4.6296e-05 prot_O95573 [cytosol] + pmet_HMR_3489_REV [peroxisome] → (2R,6S,10S)-pristanate [peroxisome] + ATP [peroxisome] + CoA [peroxisome]. (reversible) (No4), encoded by ACSL3.
- 4.6296e-05 prot_Q5FVE4 [cytosol] + pmet_HMR_3489_REV [peroxisome] → (2R,6S,10S)-pristanate [peroxisome] + ATP [peroxisome] + CoA [peroxisome]. (reversible) (No5), encoded by ACSBG2.
- 4.6296e-05 prot_O14975 [cytosol] + pmet_HMR_3489_REV [peroxisome] → (2R,6S,10S)-pristanate [peroxisome] + ATP [peroxisome] + CoA [peroxisome]. (reversible) (No6), encoded by SLC27A2.
- 4.6296e-05 prot_P33121 [cytosol] + pmet_HMR_3489_REV [peroxisome] → (2R,6S,10S)-pristanate [peroxisome] + ATP [peroxisome] + CoA [peroxisome]. (reversible) (No7), encoded by ACSL1.
- 4.6296e-05 prot_Q9UKU0 [cytosol] + pmet_HMR_3489_REV [peroxisome] → (2R,6S,10S)-pristanate [peroxisome] + ATP [peroxisome] + CoA [peroxisome]. (reversible) (No8), encoded by ACSL6.
- 1.5964e-07 prot_Q8N9L9 [cytosol] + pmet_HMR_3489_REV [peroxisome] → (2R,6S,10S)-pristanate [peroxisome] + ATP [peroxisome] + CoA [peroxisome]. (reversible) (No9), encoded by ACOT4.
- 4.6296e-05 prot_Q9ULC5 [cytosol] + pmet_HMR_3489_REV [peroxisome] → (2R,6S,10S)-pristanate [peroxisome] + ATP [peroxisome] + CoA [peroxisome]. (reversible) (No10), encoded by ACSL5.
- 1.5964e-07 prot_A0A087WXM9 [cytosol] + pmet_HMR_3489_REV [peroxisome] → (2R,6S,10S)-pristanate [peroxisome] + ATP [peroxisome] + CoA [peroxisome]. (reversible) (No11), encoded by MEIKIN.
- (2S)-pristanoyl-CoA [peroxisome] + 4.5612e-06 prot_Q9UHK6 [cytosol] → (2R)-pristanoyl-CoA [peroxisome]. (reversible) (No1), encoded by AMACR.
- (2R)-pristanoyl-CoA [peroxisome] + 4.5612e-06 prot_Q9UHK6 [cytosol] → (2S)-pristanoyl-CoA [peroxisome]. (No1), encoded by AMACR.
- (2R)-pristanoyl-CoA [peroxisome] + AMP [peroxisome] + PPi [peroxisome] + 4.6296e-05 prot_O14975 [cytosol] → ATP [peroxisome] + CoA [peroxisome] + pristanic acid [peroxisome]. (No1), encoded by SLC27A2.
- ATP [peroxisome] + CoA [peroxisome] + pristanic acid [peroxisome] + 4.6296e-05 prot_O14975 [cytosol] → (2R)-pristanoyl-CoA [peroxisome] + AMP [peroxisome] + PPi [peroxisome]. (reversible) (No1), encoded by SLC27A2.
- 4.6296e-05 prot_Q96GR2 [cytosol] + pmet_HMR_3489 [peroxisome] → (2S)-pristanoyl-CoA [peroxisome] + AMP [peroxisome] + PPi [peroxisome]. (No2), encoded by ACSBG1.
- 1.5964e-07 prot_P49753 [cytosol] + pmet_HMR_3489 [peroxisome] → (2S)-pristanoyl-CoA [peroxisome] + AMP [peroxisome] + PPi [peroxisome]. (No3), encoded by ACOT2.
- 4.6296e-05 prot_O95573 [cytosol] + pmet_HMR_3489 [peroxisome] → (2S)-pristanoyl-CoA [peroxisome] + AMP [peroxisome] + PPi [peroxisome]. (No4), encoded by ACSL3.
- 4.6296e-05 prot_Q5FVE4 [cytosol] + pmet_HMR_3489 [peroxisome] → (2S)-pristanoyl-CoA [peroxisome] + AMP [peroxisome] + PPi [peroxisome]. (No5), encoded by ACSBG2.
- 4.6296e-05 prot_O14975 [cytosol] + pmet_HMR_3489 [peroxisome] → (2S)-pristanoyl-CoA [peroxisome] + AMP [peroxisome] + PPi [peroxisome]. (No6), encoded by SLC27A2.
- 4.6296e-05 prot_P33121 [cytosol] + pmet_HMR_3489 [peroxisome] → (2S)-pristanoyl-CoA [peroxisome] + AMP [peroxisome] + PPi [peroxisome]. (No7), encoded by ACSL1.
- 4.6296e-05 prot_Q9UKU0 [cytosol] + pmet_HMR_3489 [peroxisome] → (2S)-pristanoyl-CoA [peroxisome] + AMP [peroxisome] + PPi [peroxisome]. (No8), encoded by ACSL6.
- 1.5964e-07 prot_Q8N9L9 [cytosol] + pmet_HMR_3489 [peroxisome] → (2S)-pristanoyl-CoA [peroxisome] + AMP [peroxisome] + PPi [peroxisome]. (No9), encoded by ACOT4.
- 4.6296e-05 prot_Q9ULC5 [cytosol] + pmet_HMR_3489 [peroxisome] → (2S)-pristanoyl-CoA [peroxisome] + AMP [peroxisome] + PPi [peroxisome]. (No10), encoded by ACSL5.
- 4.6296e-05 prot_A0A087WXM9 [cytosol] + pmet_HMR_3489 [peroxisome] → (2S)-pristanoyl-CoA [peroxisome] + AMP [peroxisome] + PPi [peroxisome]. (No11), encoded by MEIKIN.
- pmet_HMR_3486 [peroxisome] + 2.0576e-06 prot_Q8IUC1 [cytosol] → 2(S)-pristanal [peroxisome] + formyl-CoA [peroxisome]. (No2), encoded by KRTAP11-1.

Genes: SLC27A2, PHYH, HACL1, KRTAP11-1, ACSL4, ACSBG1, ACOT2, ACSL3, ACSBG2, ACSL1, ACSL6, ACOT4, ACSL5, MEIKIN, AMACR, ACOX3, ACOX1, HADHA, EHHADH, ECI1, ECI2, ACAA1, HSD17B4, MYO5B